# Multi-process regulation > phosphatidylinositol and inositol phosphate system > degradation > phosphatidylinositol 3-phosphate phosphatase (MTM)

Organism: Saccharum spontaneum
Source: MapMan bin assignment (PLAZA 5.0)

Genes assigned to this bin (3):
- Sspon.06G0022400-1B
- Sspon.06G0022400-2C
- Sspon.06G0022400-3D

Identifier: 27.5.2.6
Parent bin: Multi-process regulation > phosphatidylinositol and inositol phosphate system > degradation
